Organism: Solanum lycopersicum

Inferred computationally, by protein orthology, from the curated rice pathway; names of forms and residue numbers follow that pathway's proteins.

Steps:

Step 1. chlorophyll a+diphosphate->chlorophyllide a+phytyl-PP
Inputs: chlorophyll a + PPi
Outputs: chlorophyllide a + phytyl-PP
Location: plastid stroma
Where:
  phytyl-PP = (E)-3,7,11,15-tetramethylhexadec-2-en-1-yl diphosphate

Pathway: Chlorophyll cycle
Plant Reactome R-SLY-1119320; GO: chlorophyll cycle (GO:0033354)

Parent pathway: Cofactor biosyntheses